Cysteine and methionine metabolism - Malassezia globosa
KEGG pathway mgl00270
Organism: Malassezia globosa (Eukaryotes > Fungi > Basidiomycetes > Malasseziomycetes)
The steps and any description are KEGG's general ones. This genome's genes are matched to them by orthology.
Class: Metabolism > Amino acid metabolism

Cysteine and methionine are sulfur-containing amino acids. Cysteine is synthesized from serine through different pathways in different organism groups. In bacteria and plants, cysteine is converted from serine (via acetylserine) by transfer of hydrogen sulfide. In animals, methionine-derived homocysteine is used as sulfur source and its condensation product with serine (cystathionine) is converted to cysteine. Cysteine is metabolized to pyruvate in multiple routes. Methionine is an essential amino acid, which animals cannot synthesize. In bacteria and plants, methionine is synthesized from aspartate. S-Adenosylmethionine (SAM), synthesized from methionine and ATP, is a methyl group donor in many important transfer reactions including DNA methylation for regulation of gene expression. SAM may also be used to regenerate methionine in the methionine salvage pathway.

[Methionine biosynthesis, aspartate => homoserine => methionine (module M00017, partly present)]
Step 1: L-Aspartate => 4-Phospho-L-aspartate. ATP + L-Aspartate <=> ADP + 4-Phospho-L-aspartate (R00480, EC 2.7.2.4). Catalysed by aspartate kinase: MGL_4205.
Step 2: 4-Phospho-L-aspartate => L-Aspartate 4-semialdehyde. L-Aspartate 4-semialdehyde + Orthophosphate + NADP+ <=> 4-Phospho-L-aspartate + NADPH + H+ (R02291, EC 1.2.1.11). Catalysed by aspartate-semialdehyde dehydrogenase: MGL_3740.
Step 3: L-Aspartate 4-semialdehyde <=> L-Homoserine. L-Homoserine + NAD+ <=> L-Aspartate 4-semialdehyde + NADH + H+ (R01773, EC 1.1.1.3). Catalysed by homoserine dehydrogenase: MGL_2414. Alternatively: L-Homoserine + NADP+ <=> L-Aspartate 4-semialdehyde + NADPH + H+ (R01775, EC 1.1.1.3). Catalysed by homoserine dehydrogenase: MGL_2414.
Step 4: L-Homoserine <=> O-Succinyl-L-homoserine. Succinyl-CoA + L-Homoserine <=> CoA + O-Succinyl-L-homoserine (R01777, EC 2.3.1.46). Catalysed by homoserine O-acetyltransferase/O-succinyltransferase: MGL_2541.
Step 5: O-Succinyl-L-homoserine => L-Cystathionine. O-Succinyl-L-homoserine + L-Cysteine <=> L-Cystathionine + Succinate (R03260, EC 2.5.1.48). Catalysed by cystathionine gamma-synthase: MGL_0526.
Step 6: From the product of step 3: L-Homoserine => O-Phospho-L-homoserine. ATP + L-Homoserine <=> ADP + O-Phospho-L-homoserine (R01771, EC 2.7.1.39). Catalysed by homoserine kinase: MGL_3519.
Step 7: O-Phospho-L-homoserine => L-Cystathionine. Reaction R13363. No gene is listed for this step.
Step 8: L-Cystathionine => L-Homocysteine. Reaction R01286. No gene is listed for this step.
Step 9: L-Homocysteine => L-Methionine. 5-Methyltetrahydropteroyltri-L-glutamate + L-Homocysteine <=> Tetrahydropteroyltri-L-glutamate + L-Methionine (R04405, EC 2.1.1.14). Catalysed by 5-methyltetrahydropteroyltriglutamate--homocysteine methyltransferase: MGL_1305.

[Methionine degradation (module M00035, partly present)]
Step 1: L-Methionine => S-Adenosyl-L-methionine. Orthophosphate + Diphosphate + S-Adenosyl-L-methionine <=> ATP + L-Methionine + H2O (R00177, EC 2.5.1.6). Catalysed by S-adenosylmethionine synthetase: MGL_3045.
Step 2: S-Adenosyl-L-methionine => S-Adenosyl-L-homocysteine. Reaction R04858. No gene is listed for this step.
Step 3: S-Adenosyl-L-homocysteine => L-Homocysteine. S-Adenosyl-L-homocysteine + H2O <=> Adenosine + L-Homocysteine (R00192, EC 3.13.2.1). Catalysed by adenosylhomocysteinase: MGL_0104.
Step 4: L-Serine + L-Homocysteine => L-Cystathionine. Reaction R01290. No gene is listed for this step.

[Further reactions]
S-Adenosyl-L-methionine => S-Adenosylmethioninamine. S-Adenosyl-L-methionine + H+ <=> S-Adenosylmethioninamine + CO2 (R00178, EC 4.1.1.50). Catalysed by S-adenosylmethionine decarboxylase: MGL_0531.
S-Adenosylmethioninamine => 5'-Methylthioadenosine. S-Adenosylmethioninamine + Putrescine <=> 5'-Methylthioadenosine + Spermidine (R01920, EC 2.5.1.16). Catalysed by spermidine synthase / saccharopine dehydrogenase (NADP+, L-glutamate-forming): MGL_1529.
5'-Methylthioadenosine => S-Methyl-5-thio-D-ribose 1-phosphate. 5'-Methylthioadenosine + Orthophosphate <=> Adenine + S-Methyl-5-thio-D-ribose 1-phosphate (R01402, EC 2.4.2.28). Catalysed by 5'-methylthioadenosine phosphorylase: MGL_2916.
O-Acetyl-L-serine + Hydrogen sulfide => L-Cysteine. O-Acetyl-L-serine + Hydrogen sulfide <=> L-Cysteine + Acetate (R00897, EC 2.5.1.47). Catalysed by cysteine synthase: MGL_0374, MGL_1597; O-acetylhomoserine/O-acetylserine sulfhydrylase: MGL_1994.
L-Homoserine => O-Acetyl-L-homoserine. Acetyl-CoA + L-Homoserine <=> CoA + O-Acetyl-L-homoserine (R01776, EC 2.3.1.31). Catalysed by homoserine O-acetyltransferase/O-succinyltransferase: MGL_2541.
O-Acetyl-L-homoserine => L-Homocysteine. O-Acetyl-L-homoserine + Thiosulfate + Thioredoxin + H+ <=> L-Homocysteine + Sulfite + Thioredoxin disulfide + Acetate (R02026). Catalysed by cystathionine gamma-synthase: MGL_0526.
O-Acetyl-L-homoserine => L-Cystathionine. O-Acetyl-L-homoserine + L-Cysteine <=> L-Cystathionine + Acetate (R03217, EC 2.5.1.48). Catalysed by cystathionine gamma-synthase: MGL_0526.
O-Succinyl-L-homoserine => 2-Oxobutanoate. O-Succinyl-L-homoserine + H2O <=> 2-Oxobutanoate + Succinate + Ammonia (R00999, EC 2.5.1.48). Catalysed by cystathionine gamma-synthase: MGL_0526.
2-Oxobutanoate <=> (S)-2-Aminobutanoate. (S)-2-Aminobutanoate + 2-Oxoglutarate <=> 2-Oxobutanoate + L-Glutamate (R10991, EC 2.6.1.42). Catalysed by branched-chain amino acid aminotransferase: MGL_1920.
(S)-2-Aminobutanoate => gamma-L-Glutamyl-L-2-aminobutyrate. ATP + L-Glutamate + (S)-2-Aminobutanoate <=> ADP + Orthophosphate + gamma-L-Glutamyl-L-2-aminobutyrate (R10993, EC 6.3.2.2). Catalysed by glutamate---cysteine ligase catalytic subunit: MGL_2630.
gamma-L-Glutamyl-L-2-aminobutyrate => Ophthalmate. ATP + gamma-L-Glutamyl-L-2-aminobutyrate + Glycine <=> ADP + Orthophosphate + Ophthalmate (R10994, EC 6.3.2.3). Catalysed by glutathione synthase: MGL_0734.
O-Succinyl-L-homoserine => L-Homocysteine. O-Succinyl-L-homoserine + Hydrogen sulfide <=> L-Homocysteine + Succinate (R01288, EC 2.5.1.48). Catalysed by cystathionine gamma-synthase: MGL_0526.
3-Sulfino-L-alanine => 3-Sulfinylpyruvate. 3-Sulfino-L-alanine + 2-Oxoglutarate <=> 3-Sulfinylpyruvate + L-Glutamate (R02619, EC 2.6.1.1). Catalysed by aspartate aminotransferase, cytoplasmic: MGL_3528; aspartate aminotransferase, mitochondrial: MGL_0869.
Mercaptopyruvate => Pyruvate. Mercaptopyruvate + Thioredoxin <=> Hydrogen sulfide + Pyruvate + Thioredoxin disulfide (R03105, EC 2.8.1.2). Catalysed by thiosulfate/3-mercaptopyruvate sulfurtransferase: MGL_3957.
L-Cysteine <=> Mercaptopyruvate. L-Cysteine + 2-Oxoglutarate <=> Mercaptopyruvate + Glutamate (R00896, EC 2.6.1.1). Catalysed by aspartate aminotransferase, cytoplasmic: MGL_3528; aspartate aminotransferase, mitochondrial: MGL_0869.
L-Cysteate <=> 3-Sulfopyruvate. L-Cysteate + 2-Oxoglutarate <=> 3-Sulfopyruvate + L-Glutamate (R02433, EC 2.6.1.1). Catalysed by aspartate aminotransferase, cytoplasmic: MGL_3528; aspartate aminotransferase, mitochondrial: MGL_0869.
O-Phospho-L-serine <=> 3-Phosphonooxypyruvate. O-Phospho-L-serine + 2-Oxoglutarate <=> 3-Phosphonooxypyruvate + L-Glutamate (R04173, EC 2.6.1.52). Catalysed by phosphoserine aminotransferase: MGL_0061.
3-Phosphonooxypyruvate <=> 3-Phospho-D-glycerate. 3-Phospho-D-glycerate + NAD+ <=> 3-Phosphonooxypyruvate + NADH + H+ (R01513, EC 1.1.1.95). Catalysed by D-3-phosphoglycerate dehydrogenase / 2-oxoglutarate reductase: MGL_1179.
O-Phospho-L-serine => L-Cysteine. O-Phospho-L-serine + Hydrogen sulfide <=> L-Cysteine + Orthophosphate (R07274, EC 2.5.1.47). Catalysed by cysteine synthase: MGL_0374, MGL_1597.
L-Methionine S-oxide => L-Methionine. L-Methionine + Thioredoxin disulfide + H2O <=> L-Methionine S-oxide + Thioredoxin (R02025, EC 1.8.4.14). Catalysed by L-methionine (R)-S-oxide reductase: MGL_3916.
(2R)-3-Sulfolactate <=> 3-Sulfopyruvate. (2R)-3-Sulfolactate + NAD+ <=> 3-Sulfopyruvate + NADH + H+ (R07136, EC 1.1.1.37). Catalysed by malate dehydrogenase: MGL_2703, MGL_3809.

[Compounds on the reference map, across all species]
S-Adenosyl-L-methionine; S-Adenosyl-L-homocysteine; Pyruvate; L-Alanine; L-Aspartate; Glutathione; Sulfate; L-Serine; L-Methionine; Sulfite; L-Cysteine; 2-Oxobutanoate; L-Homocysteine; 5'-Methylthioadenosine; 3-Phospho-D-glycerate; L-Homoserine; Hydrogen sulfide; Methanethiol; L-Aspartate 4-semialdehyde; L-Cystine; L-Cysteate; 3-Sulfino-L-alanine; D-Cysteine; Mercaptopyruvate; O-Acetyl-L-serine; O-Phospho-L-serine; O-Acetyl-L-homoserine; O-Succinyl-L-homoserine; S-Adenosylmethioninamine; 4-Methylthio-2-oxobutanoic acid; 1-Aminocyclopropane-1-carboxylate; L-Homocystine; Thiocysteine; Dehydroalanine; L-Cystathionine; (S)-2-Aminobutanoate; L-Methionine S-oxide; 4-Phospho-L-aspartate; 5-Methylthio-D-ribose; N-Formylmethionine; 3-Phosphonooxypyruvate; S-Inosyl-L-homocysteine; S-Ribosyl-L-homocysteine; S-Methyl-5-thio-D-ribose 1-phosphate; S-Methyl-5-thio-D-ribulose 1-phosphate; Nicotianamine; Aminoacyl-L-methionine; S-Glutathionyl-L-cysteine; 3-Sulfinylpyruvate; 3-Sulfopyruvate; 3-Mercaptolactate; S-Sulfo-L-cysteine; Ethylene; 3-(Methylthio)propanoate; Sulfur dioxide; 1-Deoxy-D-xylulose 5-phosphate; HSO3-; (S)-3-Sulfolactate; (2R)-3-Sulfolactate; 1,2-Dihydroxy-5-(methylthio)pent-1-en-3-one; 2,3-Diketo-5-methylthiopentyl-1-phosphate; 2-Hydroxy-3-keto-5-methylthiopentenyl-1-phosphate; N-Acyl-L-homoserine lactone; 5'-S-Methyl-5'-thioinosine; gamma-L-Glutamyl-L-2-aminobutyrate; Ophthalmate; S-Methyl-1-thio-D-xylulose 5-phosphate

[Related pathways]
Glycolysis / Gluconeogenesis; Alanine, aspartate and glutamate metabolism; Glycine, serine and threonine metabolism; Valine, leucine and isoleucine biosynthesis; Taurine and hypotaurine metabolism; Glutathione metabolism; Pyruvate metabolism; Propanoate metabolism; Pantothenate and CoA biosynthesis; Terpenoid backbone biosynthesis; Sulfur metabolism
